Organism: Malus domestica
Source: MapMan bin assignment (PLAZA 5.0)

Genes assigned to this bin (2):
- MD05G1322300
- MD10G1300300

MapMan bin: Protein homeostasis > ubiquitin-proteasome system > N-degron pathways > Pro/N-degron pathway > GID ubiquitination complex > component GID8
Identifier: 19.2.1.3.1.8
Parent bin: Protein homeostasis > ubiquitin-proteasome system > N-degron pathways > Pro/N-degron pathway > GID ubiquitination complex
